# RNA biosynthesis > RNA polymerase II-dependent transcription > transcription elongation > ELONGATOR transcription elongation complex

Organism: Manihot esculenta
Source: MapMan bin assignment (MapMan store resource 540)

RNA biosynthesis > RNA polymerase II-dependent transcription > transcription elongation > ELONGATOR transcription elongation complex > component ELP1 (1):
- LOC110619293 (elongator complex protein 1)

RNA biosynthesis > RNA polymerase II-dependent transcription > transcription elongation > ELONGATOR transcription elongation complex > component ELP2 (1):
LOC110599916

RNA biosynthesis > RNA polymerase II-dependent transcription > transcription elongation > ELONGATOR transcription elongation complex > component ELP3 (2):
- LOC110617793 (elongator complex protein 3)
- LOC110630795 (elongator complex protein 3)

RNA biosynthesis > RNA polymerase II-dependent transcription > transcription elongation > ELONGATOR transcription elongation complex > component ELP4 (1):
- LOC110623907 (elongator complex protein 4)

RNA biosynthesis > RNA polymerase II-dependent transcription > transcription elongation > ELONGATOR transcription elongation complex > component ELP5 (1):
LOC110603040

RNA biosynthesis > RNA polymerase II-dependent transcription > transcription elongation > ELONGATOR transcription elongation complex > component ELP6 (1):
- LOC110618483 (elongator complex protein 6)

RNA biosynthesis > RNA polymerase II-dependent transcription > transcription elongation > ELONGATOR transcription elongation complex > associated regulatory component DRL1 (1):
- LOC122723945 (protein KTI12 homolog)

Identifier: 15.3.5.2
Parent bin: RNA biosynthesis > RNA polymerase II-dependent transcription > transcription elongation
Child terms with annotated genes: RNA biosynthesis > RNA polymerase II-dependent transcription > transcription elongation > ELONGATOR transcription elongation complex > component ELP1 (1); RNA biosynthesis > RNA polymerase II-dependent transcription > transcription elongation > ELONGATOR transcription elongation complex > component ELP2 (1); RNA biosynthesis > RNA polymerase II-dependent transcription > transcription elongation > ELONGATOR transcription elongation complex > component ELP3 (2); RNA biosynthesis > RNA polymerase II-dependent transcription > transcription elongation > ELONGATOR transcription elongation complex > component ELP4 (1); RNA biosynthesis > RNA polymerase II-dependent transcription > transcription elongation > ELONGATOR transcription elongation complex > component ELP5 (1); RNA biosynthesis > RNA polymerase II-dependent transcription > transcription elongation > ELONGATOR transcription elongation complex > component ELP6 (1); RNA biosynthesis > RNA polymerase II-dependent transcription > transcription elongation > ELONGATOR transcription elongation complex > associated regulatory component DRL1 (1)
